Gluconeogenesis in Parvularcula dongshanensis

Class: Carbohydrate biosynthesis. Proteins placed by automatic annotation (unreviewed entries).

Member: glucose-6-phosphate isomerase (EC 5.3.1.9). Genes: pgi (GGQ59_001062, A0A840I2N8)
  alpha-D-glucose 6-phosphate = beta-D-fructose 6-phosphate [RHEA:11816]
Member: triose-phosphate isomerase (EC 5.3.1.1). Genes: tpiA (GGQ59_002343, A0A840I5W3)
  D-glyceraldehyde 3-phosphate = dihydroxyacetone phosphate [RHEA:18585]
